# RNA biosynthesis > DNA-dependent RNA polymerase (Pol) complexes > regulatory subunits > subunit 4

Organism: Cyanidioschyzon merolae
Source: MapMan bin assignment (Mercator4 X4, Ensembl Plants 39)

Genes assigned to this bin (1):
- CYME_CMT583C (RNA polymerase II subunit)

Identifier: 15.1.6.2
Parent bin: RNA biosynthesis > DNA-dependent RNA polymerase (Pol) complexes > regulatory subunits
